Organism: Aliikangiella marina. Proteins placed by automatic annotation (unreviewed entries).

Sub-pathway: sulfite from sulfate
Step 1 of 3: sulfate adenylyltransferase (EC 2.7.7.4); adenylyl-sulfate kinase (EC 2.7.1.25). Genes: cysC (FLL45_03575, A0A545TIK0)
  sulfate + ATP + H(+) = adenosine 5'-phosphosulfate + diphosphate [RHEA:18133]
  adenosine 5'-phosphosulfate + ATP = 3'-phosphoadenylyl sulfate + ADP + H(+) [RHEA:24152]
Step 3 of 3: phosphoadenylyl-sulfate reductase (thioredoxin) (EC 1.8.4.8). Genes: cysH (FLL45_01735, A0A545THM2)
  [thioredoxin]-disulfide + sulfite + adenosine 3',5'-bisphosphate + 2 H(+) = [thioredoxin]-dithiol + 3'-phosphoadenylyl sulfate [RHEA:11724]

Sub-pathway: hydrogen sulfide from sulfite (NADPH route)
Step 1 of 1: assimilatory sulfite reductase (NADPH) (EC 1.8.1.2). Genes: FLL45_01725 (A0A545TJZ9), cysI (FLL45_01730, A0A545TK00)
  hydrogen sulfide + 3 NADP(+) + 3 H2O = sulfite + 3 NADPH + 4 H(+) [RHEA:13801]

Pathway: hydrogen sulfide biosynthesis (sulfur metabolism) in Aliikangiella marina.
